Iron-sulfur cluster biosynthesis in Paraburkholderia franconis

Class: Cofactor biosynthesis. Proteins placed by automatic annotation (unreviewed entries).

Member: cysteine desulfurase (EC 2.8.1.7). Genes: iscS (GCT13_10610, A0A7X1N9D0)
  (sulfur carrier)-H + L-cysteine = (sulfur carrier)-SH + L-alanine [RHEA:43892]
